A KEGG organism pathway
Organism: Cyclopterus lumpus (lumpfish) (Eukaryotes > Animals > Fishes > other Teleostei)
Derived from the reference map by orthology, which does not show that the pathway is active here.

Reactions
  Malonyl-[acp] methyl ester => 3-Ketoglutaryl-[acp] methyl ester. Malonyl-[acp] methyl ester + Malonyl-[acyl-carrier protein] <=> 3-Ketoglutaryl-[acp] methyl ester + CO2 + Acyl-carrier protein (R10115, EC 2.3.1.179). Catalysed by 3-oxoacyl-[acyl-carrier-protein] synthase II: oxsm (117738586).
  Glutaryl-[acp] methyl ester => 3-Ketopimeloyl-[acp] methyl ester. Glutaryl-[acp] methyl ester + Malonyl-[acyl-carrier protein] <=> 3-Ketopimeloyl-[acp] methyl ester + CO2 + Acyl-carrier protein (R10119, EC 2.3.1.179). Catalysed by 3-oxoacyl-[acyl-carrier-protein] synthase II: oxsm.
  Biotin => Biotinyl-5'-AMP. ATP + Biotin <=> Diphosphate + Biotinyl-5'-AMP (R01074, EC 6.3.4.10, 6.3.4.11, 6.3.4.15, 6.3.4.9). Catalysed by biotin---protein ligase: hlcs (117742450).
  Biotinyl-5'-AMP => Holo-[carboxylase]. Biotinyl-5'-AMP + Apo-[carboxylase] <=> AMP + Holo-[carboxylase] (R05145, EC 6.3.4.10, 6.3.4.11, 6.3.4.15, 6.3.4.9). Catalysed by biotin---protein ligase: hlcs.
  Biocytin => L-Lysine + Biotin. Biocytin + H2O <=> Biotin + L-Lysine (R01077, EC 3.5.1.12). Catalysed by biotinidase: btd (117738939).

The pathway described above: Biotin metabolism - Cyclopterus lumpus (lumpfish)
KEGG pathway clum00780
Class: Metabolism > Metabolism of cofactors and vitamins

Biotin (vitamin H or vitamin B7) is the essential cofactor of biotin-dependent carboxylases, such as pyruvate carboxylase and acetyl-CoA carboxylase. Mammals cannot synthesize biotin, while in bacteria, fungi, and plants it is synthesized from pimelate thioester through different pathways. In E. coli and many organisms, pimelate thioester is derived from malonyl-ACP. The pathway starts with the methylation to malonyl-ACP methyl ester, followed by the fatty acid chain elongation cycle to form pimeloyl-ACP methyl ester, which is then demethylated to form pimeloyl-ACP. Pimeloyl-ACP is converted to biotin through the final four steps in the biotin bicyclic ring assembly, which are conserved among biotin-producing organisms. In B. subtilis, biotin is derived from pimeloyl-ACP formed by oxidative cleavage of long-chain acyl-ACPs. Some bacteria synthesize biotin from pimeloyl-CoA derived from pimelate. Biotin is covalently attached to biotin-dependent carboxylase by biotin protein ligase, also known as holocarboxylase synthase in mammals, to form an active holocarboxylase. After degradation of the biotinylated carboxylase into biocytin, it is further degraded by biotinidase to release free biotin, which is recycled in holocarboxylase synthesis. Biotin is catabolized by beta-oxidation of the valeric acid side chain or oxidation of sulfur in the heterocyclic ring.
